Coenzyme metabolism > FMN/FAD biosynthesis > FMN hydrolase
Populus trichocarpa, MapMan bin assignment (PLAZA 5.0)

Identifier: 7.10.10
Parent bin: Coenzyme metabolism > FMN/FAD biosynthesis

Genes assigned to this bin (1):
- LOC7485811 (flavin mononucleotide hydrolase 1, chloroplatic)
